Thymidylate biosynthesis in Desulfatibacillum aliphaticivorans AK-1

Genome GCF_000021905.1 (Thermodesulfobacteriota); 4 of 7 orthologous groups present.

- NrdD, Anaerobic ribonucleoside-triphosphate reductase (COG1328; EC 1.1.98.6): DALK_RS11960 (WP_015947079.1, 697 aa)
  a ribonucleoside 5'-triphosphate + formate + H(+) = a 2'-deoxyribonucleoside 5'-triphosphate + CO2 + H2O
- Dut, dUTP pyrophosphatase (dUTPase) (COG0756; EC 3.6.1.23): DALK_RS24390 (WP_015949462.1, 154 aa)
  dUTP + H2O = dUMP + diphosphate + H(+)
- ThyA, Thymidylate synthase (COG0207; EC 2.1.1.45): DALK_RS21370 (WP_015948878.1, 263 aa)
  dUMP + (6R)-5,10-methylene-5,6,7,8-tetrahydrofolate = 7,8-dihydrofolate + dTMP
- Tmk, Thymidylate kinase (COG0125; EC 2.7.4.9): DALK_RS19720 (WP_015948558.1, 220 aa)
  dTMP + ATP = dTDP + ADP
Not found in this genome: Dcd (COG0717), Dut2 (COG4508), ThyX (COG1351)
